Organism: Chara braunii. Proteins placed by automatic annotation (unreviewed entries).

Sub-pathway: lipid IV(A) from (3R)-3-hydroxytetradecanoyl-[acyl-carrier-protein] and UDP-N-acetyl-alpha-D-glucosamine
Step 2 of 6: UDP-3-O-acyl-N-acetylglucosamine deacetylase (EC 3.5.1.108). Genes: CBR_g12524 (A0A388JSL3)
  a UDP-3-O-[(3R)-3-hydroxyacyl]-N-acetyl-alpha-D-glucosamine + H2O = a UDP-3-O-[(3R)-3-hydroxyacyl]-alpha-D-glucosamine + acetate [RHEA:67816]

Not placed at a step:
Other members. Genes: CBR_g39764 (A0A388LSG2)

Pathway: lipid IV(A) biosynthesis (glycolipid biosynthesis) in Chara braunii.
